L-leucine biosynthesis in Actinomadura litoris

Class: Amino-acid biosynthesis. Proteins placed by automatic annotation (unreviewed entries).

Sub-pathway: L-leucine from 3-methyl-2-oxobutanoate
Step 1 of 4: 2-isopropylmalate synthase (EC 2.3.3.13). Genes: leuA (GNZ18_26700, A0A7K1L6V3)
  3-methyl-2-oxobutanoate + acetyl-CoA + H2O = (2S)-2-isopropylmalate + CoA + H(+) [RHEA:21524]
Step 2 of 4: 3-isopropylmalate dehydratase (EC 4.2.1.33). Genes: leuD (GNZ18_36315, A0A7K1LC60), leuC (GNZ18_36320, A0A7K1LC65)
  (2R,3S)-3-isopropylmalate = (2S)-2-isopropylmalate [RHEA:32287]
Step 4 of 4: branched-chain-amino-acid transaminase (EC 2.6.1.42). Genes: ilvE (GNZ18_20770, A0A7K1L3K6)
  L-leucine + 2-oxoglutarate = 4-methyl-2-oxopentanoate + L-glutamate [RHEA:18321]
  L-valine + 2-oxoglutarate = 3-methyl-2-oxobutanoate + L-glutamate [RHEA:24813]
  L-isoleucine + 2-oxoglutarate = (S)-3-methyl-2-oxopentanoate + L-glutamate [RHEA:24801]
Step 4 of 4: branched-chain-amino-acid transaminase (EC 2.6.1.42). Genes: GNZ18_40110 (A0A7K1LE83)
  L-isoleucine + 2-oxoglutarate = (S)-3-methyl-2-oxopentanoate + L-glutamate [RHEA:24801]
  L-leucine + 2-oxoglutarate = 4-methyl-2-oxopentanoate + L-glutamate [RHEA:18321]
  L-valine + 2-oxoglutarate = 3-methyl-2-oxobutanoate + L-glutamate [RHEA:24813]
